Pathway: Glycerophospholipid metabolism - Serratia sp. AS12
KEGG pathway srs00564
Organism: Serratia sp. AS12 (Prokaryotes > Bacteria > Enterobacteria > Serratia)
Projected from a reference pathway through KEGG orthologs, so not all of it need apply to this organism.
Class: Metabolism > Lipid metabolism

Phosphatidylethanolamine (PE) biosynthesis, PA => PS => PE (module M00093, complete in this genome):
Step 1: Phosphatidate => CDP-diacylglycerol. CTP + Phosphatidate <=> Diphosphate + CDP-diacylglycerol (R01799, EC 2.7.7.41). Catalysed by phosphatidate cytidylyltransferase: SerAS12_3974.
Step 2: CDP-diacylglycerol => Phosphatidylserine. CDP-diacylglycerol + L-Serine <=> CMP + Phosphatidylserine (R01800, EC 2.7.8.8). Catalysed by CDP-diacylglycerol---serine O-phosphatidyltransferase: SerAS12_3944.
Step 3: Phosphatidylserine => Phosphatidylethanolamine. Phosphatidylserine <=> Phosphatidylethanolamine + CO2 (R02055, EC 4.1.1.65). Catalysed by phosphatidylserine decarboxylase: SerAS12_0361.

Further reactions:
- 1,2-Diacyl-sn-glycerol => Phosphatidate. ATP + 1,2-Diacyl-sn-glycerol <=> ADP + Phosphatidate (R02240, EC 2.7.1.107). Catalysed by diacylglycerol kinase (ATP): SerAS12_4566.
- Phosphatidylcholine => Choline phosphate + 1,2-Diacyl-sn-glycerol. Phosphatidylcholine + H2O <=> 1,2-Diacyl-sn-glycerol + Choline phosphate (R01312, EC 3.1.4.3). Catalysed by phospholipase C: SerAS12_4332.
- Phosphatidylcholine => 1-Acyl-sn-glycero-3-phosphocholine. Phosphatidylcholine + H2O <=> 1-Acyl-sn-glycero-3-phosphocholine + Fatty acid (R01315, EC 3.1.1.4). Catalysed by phospholipase A1/A2: SerAS12_0153.
- Phosphatidylcholine => 2-Acyl-sn-glycero-3-phosphocholine. Phosphatidylcholine + H2O <=> 2-Acyl-sn-glycero-3-phosphocholine + Fatty acid (R01316, EC 3.1.1.32). Catalysed by phospholipase A1/A2: SerAS12_0153.
- sn-Glycero-3-phosphocholine => sn-Glycerol 3-phosphate + Choline. sn-Glycero-3-phosphocholine + H2O <=> Choline + sn-Glycerol 3-phosphate (R01030, EC 3.1.4.46). Catalysed by glycerophosphoryl diester phosphodiesterase: SerAS12_0159, SerAS12_0193.
- sn-Glycerol 3-phosphate <=> Glycerone phosphate. sn-Glycerol 3-phosphate + NAD+ <=> Glycerone phosphate + NADH + H+ (R00842, EC 1.1.1.94). Catalysed by glycerol-3-phosphate dehydrogenase (NAD(P)+): SerAS12_4913.
- 1-Acyl-sn-glycerol 3-phosphate => Phosphatidate. Phosphatidate + CoA <=> 1-Acyl-sn-glycerol 3-phosphate + Acyl-CoA (R02241, EC 2.3.1.51). Catalysed by 1-acyl-sn-glycerol-3-phosphate acyltransferase: SerAS12_4374.
- sn-Glycerol 3-phosphate <=> Glycerone phosphate. sn-Glycerol 3-phosphate + NADP+ <=> Glycerone phosphate + NADPH + H+ (R00844, EC 1.1.1.94). Catalysed by glycerol-3-phosphate dehydrogenase (NAD(P)+): SerAS12_4913.
- sn-Glycerol 3-phosphate <=> Glycerone phosphate. sn-Glycerol 3-phosphate + FAD <=> Glycerone phosphate + FADH2 (R00848, EC 1.1.5.3). Catalysed by glycerol-3-phosphate dehydrogenase: SerAS12_0162, SerAS12_4735; glycerol-3-phosphate dehydrogenase subunit B: SerAS12_0163; glycerol-3-phosphate dehydrogenase subunit C: SerAS12_0164.
- sn-Glycerol 3-phosphate => 1-Acyl-sn-glycerol 3-phosphate. sn-Glycerol 3-phosphate + Acyl-CoA <=> 1-Acyl-sn-glycerol 3-phosphate + CoA (R00851, EC 2.3.1.15). Catalysed by glycerol-3-phosphate O-acyltransferase: SerAS12_4567.
- sn-Glycerol 3-phosphate => 1-Acyl-sn-glycerol 3-phosphate. Acyl phosphate + sn-Glycerol 3-phosphate <=> 1-Acyl-sn-glycerol 3-phosphate + Orthophosphate (R12241, EC 2.3.1.275). Catalysed by acyl phosphate:glycerol-3-phosphate acyltransferase: SerAS12_4405.
- Phosphatidylserine => 2-Acyl-sn-glycero-3-phosphoserine. Phosphatidylserine + H2O <=> 2-Acyl-sn-glycero-3-phosphoserine + Fatty acid (R04034, EC 3.1.1.32). Catalysed by phospholipase A1/A2: SerAS12_0153.
- Phosphatidylethanolamine => Ethanolamine phosphate + 1,2-Diacyl-sn-glycerol. Phosphatidylethanolamine + H2O <=> 1,2-Diacyl-sn-glycerol + Ethanolamine phosphate (R02052, EC 3.1.4.3). Catalysed by phospholipase C: SerAS12_4332.
- Ethanolamine <=> Acetaldehyde. Ethanolamine <=> Acetaldehyde + Ammonia (R00749, EC 4.3.1.7). Catalysed by ethanolamine ammonia-lyase large subunit: SerAS12_3630; ethanolamine ammonia-lyase small subunit: SerAS12_3629.
- Phosphatidylethanolamine => 1-Acyl-sn-glycero-3-phosphoethanolamine. Phosphatidylethanolamine + H2O <=> 1-Acyl-sn-glycero-3-phosphoethanolamine + Fatty acid (R02053, EC 3.1.1.4). Catalysed by phospholipase A1/A2: SerAS12_0153.
- sn-Glycero-3-phosphoethanolamine => Ethanolamine + sn-Glycerol 3-phosphate. sn-Glycero-3-phosphoethanolamine + H2O <=> Ethanolamine + sn-Glycerol 3-phosphate (R01470, EC 3.1.4.46). Catalysed by glycerophosphoryl diester phosphodiesterase: SerAS12_0159, SerAS12_0193.
- Phosphatidylethanolamine => 2-Acyl-sn-glycero-3-phosphoethanolamine. Phosphatidylethanolamine + H2O <=> 2-Acyl-sn-glycero-3-phosphoethanolamine + Fatty acid (R02054, EC 3.1.1.32). Catalysed by phospholipase A1/A2: SerAS12_0153.
- 2-Acyl-sn-glycero-3-phosphoethanolamine => Phosphatidylethanolamine. Acyl-[acyl-carrier protein] + 2-Acyl-sn-glycero-3-phosphoethanolamine <=> Acyl-carrier protein + Phosphatidylethanolamine (R04864, EC 2.3.1.40). Catalysed by acyl-[acyl-carrier-protein]-phospholipid O-acyltransferase / long-chain-fatty-acid--[acyl-carrier-protein] ligase: SerAS12_4020.
- CDP-diacylglycerol => Phosphatidate. CDP-diacylglycerol + H2O <=> CMP + Phosphatidate (R01797, EC 3.6.1.26). Catalysed by CDP-diacylglycerol pyrophosphatase: SerAS12_4842.
- CDP-diacylglycerol => Phosphatidylglycerophosphate. CDP-diacylglycerol + sn-Glycerol 3-phosphate <=> CMP + Phosphatidylglycerophosphate (R01801, EC 2.7.8.5). Catalysed by CDP-diacylglycerol---glycerol-3-phosphate 3-phosphatidyltransferase: SerAS12_1799.
- Phosphatidylglycerophosphate => Phosphatidylglycerol. Phosphatidylglycerophosphate + H2O <=> Phosphatidylglycerol + Orthophosphate (R02029, EC 3.1.3.27). Catalysed by phosphatidylglycerophosphatase A: SerAS12_0989; phosphatidylglycerophosphatase B: SerAS12_2648.
- Phosphatidylglycerol => 1,2-Diacyl-sn-glycerol + 1,2-Diacyl-sn-glycerol. Phosphatidylglycerol + H2O <=> 1,2-Diacyl-sn-glycerol + sn-Glycerol 3-phosphate (R02027, EC 3.1.4.3). Catalysed by phospholipase C: SerAS12_4332.
- Phosphatidylglycerol => Cardiolipin. 2 Phosphatidylglycerol <=> Cardiolipin + Glycerol (R07390, EC 2.7.8.-). Catalysed by cardiolipin synthase A/B: SerAS12_2726.

Other genes on the map:
- SerAS12_0157: Lysophospholipase [K01048; EC 3.1.1.5]

Compounds on the reference map, across all species:
Acyl-CoA; L-Serine; Acetaldehyde; sn-Glycerol 3-phosphate; Glycerone phosphate; Choline; Phosphatidylcholine; Ethanolamine; CDP-diacylglycerol; CDP-choline; Phosphatidylglycerol; Ethanolamine phosphate; Phosphatidylethanolamine; Phosphatidate; CDP-glycerol; CDP-ethanolamine; Choline phosphate; sn-Glycerol 1-phosphate; 1,2-Diacyl-sn-glycerol; sn-Glycero-3-phosphocholine; 1-Acyl-sn-glycerol 3-phosphate; 1-Phosphatidyl-D-myo-inositol; N-Methylethanolamine phosphate; sn-Glycero-3-phosphoethanolamine; Phosphatidyl-N-methylethanolamine; Acetylcholine; Phosphatidylserine; Acylglycerone phosphate; 1-Acylglycerophosphoinositol; L-Serine-phosphoethanolamine; Phosphatidylglycerophosphate; 2-Acyl-sn-glycerol 3-phosphate; 1-Acyl-sn-glycero-3-phosphocholine; 2-Acyl-sn-glycero-3-phosphocholine; Phosphatidyl-N-dimethylethanolamine; 1-Acyl-sn-glycero-3-phosphoethanolamine; 3-(O-Geranylgeranyl)-sn-glycerol 1-phosphate; 2,3-Bis-(O-geranylgeranyl)-sn-glycerol 1-phosphate; 2-Acyl-sn-glycero-3-phosphoethanolamine; 2-Acyl-sn-glycero-3-phosphoserine; Aminoacyl-phosphatidylglycerol; Cardiolipin; Triethanolamine; Diethanolamine; Phosphodimethylethanolamine; CDP-2,3-bis-(O-geranylgeranyl)-sn-glycerol; 1-Acyl-sn-glycero-3-phosphoserine; 1-Acyl-sn-glycero-3-phosphoglycerol; Monolysocardiolipin; Diacylglycerylhomoserine; Diacylglyceryl-N,N,N-trimethylhomoserine; 2,3-Bis-(O-geranylgeranyl)-sn-glycero-1-phospho-L-serine; 2,3-Bis-(O-phytanyl)-sn-glycerol 1-phosphate; Heptaprenylglyceryl phosphate; Heptaprenylglycerol; Diacetylheptaprenylglycerol

Modules complete in this genome:
- Phosphatidylethanolamine (PE) biosynthesis, PA => PS => PE (M00093)

Related pathways:
- Glycolysis / Gluconeogenesis; Glycine, serine and threonine metabolism; Glycerolipid metabolism; Inositol phosphate metabolism; Ether lipid metabolism; Pyruvate metabolism
